AGORA2 Gemmiger formicilis ERR2221191: Urea cycle
Organism: Gemmiger formicilis ERR2221191
5 reactions and 5 genes.
Reactions are grouped by the subsystem they have in other AGORA2 strains.

1. N-acetylglutamate synthase (ACGS), EC 2.3.1.1
   Acetyl-CoA + L-glutamate -> N-acetyl-L-glutamate(2-) + CoA + H+  (cytoplasm)
   Genes: ERR2221191.contigs.RAST.CDS.334

2. N-acetyl-g-glutamyl-phosphate reductase (AGPR), EC 1.2.1.38
   2-acetamido-5-oxopentanoate + NADP+ + phosphate <-> N-acetyl-L-gamma-glutamyl phosphate(3-) + H+ + NADPH  (cytoplasm)
   Genes: ERR2221191.contigs.RAST.CDS.333

3. L-Glutamate 5-Semialdehyde Dehydratase (Spontaneous) (G5SADs)
   L-Glutamate 5-semialdehyde -> 1-Pyrroline-5-carboxylate + H2O + H+  (cytoplasm)

4. ornithine carbamoyltransferase (OCBT), EC 2.1.3.3
   Carbamoyl phosphate + Ornithine <-> L-citrulline + H+ + phosphate  (cytoplasm)
   Genes: ERR2221191.contigs.RAST.CDS.337 or ERR2221191.contigs.RAST.CDS.473

5. Spermidine Synthase (SPMS), EC 2.5.1.16
   S-Adenosylmethioninamine + Putrescine -> 5-Methylthioadenosine + H+ + Spermidine  (cytoplasm)
   Genes: ERR2221191.contigs.RAST.CDS.1534